A KEGG organism pathway
Organism: Lemur catta (Ring-tailed lemur) (Eukaryotes > Animals > Mammals > Primates)
The steps and any description are KEGG's general ones. This genome's genes are matched to them by orthology.

[Reaction sequence 1]
1) L-Glutamate => 4-Aminobutanoate. L-Glutamate <=> 4-Aminobutanoate + CO2 (R00261, EC 4.1.1.15). Catalysed by glutamate decarboxylase: 123621729, GAD2 (123626227).
2) 4-Aminobutanoate <=> Succinate semialdehyde. 4-Aminobutanoate + 2-Oxoglutarate <=> Succinate semialdehyde + L-Glutamate (R01648, EC 2.6.1.19). Catalysed by 4-aminobutyrate aminotransferase / (S)-3-amino-2-methylpropionate transaminase: ABAT (123632357).
3) Succinate semialdehyde => Succinate. Succinate semialdehyde + NAD+ + H2O <=> Succinate + NADH + H+ (R00713, EC 1.2.1.24). Catalysed by succinate-semialdehyde dehydrogenase: ALDH5A1 (123638335).

[Reaction sequence 2 (genes listed for only part of it)]
1) Acetyl-CoA <=> Acetoacetyl-CoA. 2 Acetyl-CoA <=> CoA + Acetoacetyl-CoA (R00238, EC 2.3.1.9). Catalysed by acetyl-CoA C-acetyltransferase: ACAT2 (123633426), ACAT1 (123641739).
2) Acetoacetyl-CoA + Acetyl-CoA => (S)-3-Hydroxy-3-methylglutaryl-CoA. (S)-3-Hydroxy-3-methylglutaryl-CoA + CoA <=> Acetyl-CoA + H2O + Acetoacetyl-CoA (R01978, EC 2.3.3.10). Catalysed by hydroxymethylglutaryl-CoA synthase: HMGCS2 (123635123), HMGCS1 (123648216).
3) (S)-3-Hydroxy-3-methylglutaryl-CoA => Acetoacetate + Acetyl-CoA. (S)-3-Hydroxy-3-methylglutaryl-CoA <=> Acetyl-CoA + Acetoacetate (R01360, EC 4.1.3.4). Catalysed by hydroxymethylglutaryl-CoA lyase: HMGCLL1 (123632109), HMGCL (123634418).
4) Acetoacetate <=> (R)-3-Hydroxybutanoate. (R)-3-Hydroxybutanoate + NAD+ <=> Acetoacetate + NADH + H+ (R01361, EC 1.1.1.30). Catalysed by 3-hydroxybutyrate dehydrogenase: BDH1 (123630418).
5) From the product of step 3: Acetoacetate => Acetone. Reaction R01366. No gene is listed for this step.

[Further reactions]
* Acetoacetate <=> Acetoacetyl-CoA. Succinyl-CoA + Acetoacetate <=> Succinate + Acetoacetyl-CoA (R00410, EC 2.8.3.5). Catalysed by 3-oxoacid CoA-transferase: OXCT2 (123635709), OXCT1 (123647959).
* Acetoacetate => Acetoacetyl-CoA. ATP + Acetoacetate + CoA <=> AMP + Diphosphate + Acetoacetyl-CoA (R01357, EC 6.2.1.16). Catalysed by acetoacetyl-CoA synthetase: AACS (123626145).
* Butanoyl-CoA => Crotonoyl-CoA. Butanoyl-CoA + FAD <=> FADH2 + Crotonoyl-CoA (R01175, EC 1.3.8.1). Catalysed by butyryl-CoA dehydrogenase: ACADS (123625919).
* Butanoic acid => Butanoyl-CoA. ATP + Butanoic acid + CoA <=> AMP + Diphosphate + Butanoyl-CoA (R01176, EC 6.2.1.2). Catalysed by medium-chain acyl-CoA synthetase: ACSM5 (123632446), ACSM2B (123632447), 123632450, ACSM6 (123632451), ACSM3 (123632455).
* Crotonoyl-CoA <=> (S)-3-Hydroxybutanoyl-CoA. (S)-3-Hydroxybutanoyl-CoA <=> Crotonoyl-CoA + H2O (R03026, EC 4.2.1.17). Catalysed by enoyl-CoA hydratase: ECHS1 (123650193); enoyl-CoA hydratase / 3-hydroxyacyl-CoA dehydrogenase / 3,2-trans-enoyl-CoA isomerase: EHHADH (123630345); enoyl-CoA hydratase / long-chain 3-hydroxyacyl-CoA dehydrogenase: HADHA (123636688).
* (S)-3-Hydroxybutanoyl-CoA <=> Acetoacetyl-CoA. (S)-3-Hydroxybutanoyl-CoA + NAD+ <=> Acetoacetyl-CoA + NADH + H+ (R01975, EC 1.1.1.35). Catalysed by 3-hydroxyacyl-CoA dehydrogenase: HADH (123627735); enoyl-CoA hydratase / 3-hydroxyacyl-CoA dehydrogenase / 3,2-trans-enoyl-CoA isomerase: EHHADH.
* 2-Oxoglutarate => 2-Hydroxyglutarate. 2-Hydroxyglutarate + FAD <=> 2-Oxoglutarate + FADH2 (R03534, EC 1.1.99.2). Catalysed by 2-hydroxyglutarate dehydrogenase: L2HGDH (123649418).

[Compounds on the reference map, across all species]
Pyruvate; Acetyl-CoA; L-Glutamate; 2-Oxoglutarate; Succinate; Succinyl-CoA; Fumarate; Methanol; Butanoyl-CoA; Acetoacetate; Acetone; Succinate semialdehyde; Butanoic acid; Acetoacetyl-CoA; 4-Aminobutanoate; (S)-3-Hydroxy-3-methylglutaryl-CoA; (R)-Malate; Diacetyl; (R)-Acetoin; Crotonoyl-CoA; 4-Hydroxybutanoic acid; (R)-3-Hydroxybutanoate; (S)-3-Hydroxybutanoyl-CoA; Maleic acid; Butanal; (S)-Acetoin; Propan-2-ol; Vinylacetyl-CoA; Glutaconyl-1-CoA; Butanoylphosphate; 2-Hydroxyglutarate; (R,R)-Butane-2,3-diol; (S,S)-Butane-2,3-diol; 2-Hydroxyglutaryl-CoA; (R)-3-Hydroxybutanoyl-CoA; (R)-3-((R)-3-Hydroxybutanoyloxy)butanoate; (S)-2-Acetolactate; 1-Butanol; Poly-beta-hydroxybutyrate; 3-Butynoate; 3-Butyn-1-al; 3-Butyn-1-ol; 4-Hydroxybutyryl-CoA; Methyl acetate; meso-2,3-Butanediol; Propane; Butane

Name of this pathway: Butanoate metabolism - Lemur catta (Ring-tailed lemur)
KEGG pathway lcat00650
Class: Metabolism > Carbohydrate metabolism

[Modules complete in this genome]
* GABA (gamma-Aminobutyrate) shunt (M00027)

[Related pathways]
* Glycolysis / Gluconeogenesis; Citrate cycle (TCA cycle); Alanine, aspartate and glutamate metabolism; Arginine and proline metabolism; Pyruvate metabolism; Vitamin B6 metabolism
